L-serine biosynthesis in Loigolactobacillus bifermentans DSM 20003

Class: Amino-acid biosynthesis. Proteins placed by automatic annotation (unreviewed entries).

Sub-pathway: L-serine from 3-phospho-D-glycerate
Step 1 of 3: phosphoglycerate dehydrogenase (EC 1.1.1.95); 2-oxoglutarate reductase (EC 1.1.1.399). Genes: FC07_GL001915 (A0A0R1GE03)
  (2R)-3-phosphoglycerate + NAD(+) = 3-phosphooxypyruvate + NADH + H(+) [RHEA:12641]
  (R)-2-hydroxyglutarate + NAD(+) = 2-oxoglutarate + NADH + H(+) [RHEA:49612]
Step 2 of 3: phosphoserine transaminase (EC 2.6.1.52). Genes: serC (FC07_GL001916, A0A0R1GDY5)
  O-phospho-L-serine + 2-oxoglutarate = 3-phosphooxypyruvate + L-glutamate [RHEA:14329]
  4-(phosphooxy)-L-threonine + 2-oxoglutarate = (R)-3-hydroxy-2-oxo-4-phosphooxybutanoate + L-glutamate [RHEA:16573]
